EMBL GEMs Chlorobium chlorochromatii CaD3: Transport, extracellular
Organism: Chlorobium chlorochromatii CaD3
21 reactions and 6 genes.
The model file names no subsystems; reactions are grouped by the subsystem or pathway that their identifiers have in BiGG, VMH, KEGG or MetaCyc, so a group may be only a fragment of its pathway.

1. Acetaldehyde reversible transport (ACALDt)
   Acetaldehyde [extracellular space] ⇌ Acetaldehyde [cytosol]
   Genes: none (spontaneous)

2. 2 oxoglutarate reversible transport via symport (AKGt2r)
   2-Oxoglutarate [extracellular space] + H+ [extracellular space] ⇌ 2-Oxoglutarate [cytosol] + H+ [cytosol]
   Genes: WP_011362363.1

3. D arabinose reversible transport (ARAB_Dt)
   D Arabinose [extracellular space] ⇌ D Arabinose [cytosol]

4. L arganine reversible transport via proton symport (ARGt2r)
   L-Arginine [extracellular space] + H+ [extracellular space] → L-Arginine [cytosol] + H+ [cytosol]
   Genes: WP_011361954.1

5. Benzoate transport (diffusion) (BZt)
   Benzoate [extracellular space] ⇌ Benzoate [cytosol]
   Genes: none (spontaneous)

6. CO2 transporter via diffusion (CO2t)
   CO2 [extracellular space] ⇌ CO2 [cytosol]
   Genes: none (spontaneous)

7. Ethanolamine transport via diffusion  extracellular (ETHAt)
   Ethanolamine [extracellular space] ⇌ Ethanolamine [cytosol]

8. H2O transport via diffusion (H2Ot)
   H2O [extracellular space] ⇌ H2O [cytosol]
   Genes: none (spontaneous)

9. H2St
   Hydrogen sulfide [extracellular space] ⇌ Hydrogen sulfide [cytosol]
   Genes: none (spontaneous)

10. Hypoxanthine transport (HYXNt)
   Hypoxanthine [extracellular space] ⇌ Hypoxanthine [cytosol]

11. Indole transport via proton symport, reversible (INDOLEt2r)
   H+ [extracellular space] + Indole [extracellular space] ⇌ H+ [cytosol] + Indole [cytosol]

12. L lactate reversible transport via proton symport (L_LACt2r)
   H+ [extracellular space] + L-Lactate [extracellular space] ⇌ H+ [cytosol] + L-Lactate [cytosol]
   Genes: WP_011361203.1

13. Nicotinic acid transport (NACt)
   Nicotinate [extracellular space] → Nicotinate [cytosol]

14. Ammonia reversible transport (NH4t)
   Ammonium [extracellular space] ⇌ Ammonium [cytosol]
   Genes: WP_011363007.1 (can also be spontaneous)

15. NO transport (diffusion) (NOt)
   Nitric oxide [extracellular space] ⇌ Nitric oxide [cytosol]

16. O2 transport  diffusion (O2t)
   O2 [extracellular space] ⇌ O2 [cytosol]
   Genes: none (spontaneous)

17. L proline reversible transport via proton symport (PROt2r)
   H+ [extracellular space] + L-Proline [extracellular space] ⇌ H+ [cytosol] + L-Proline [cytosol]
   Genes: WP_011362363.1

18. Na+/Proline-L symporter (PROt4)
   Sodium [extracellular space] + L-Proline [extracellular space] → Sodium [cytosol] + L-Proline [cytosol]
   Genes: WP_011362406.1

19. Pyruvate transport in via proton symport (PYRt2)
   H+ [extracellular space] + Pyruvate [extracellular space] ⇌ H+ [cytosol] + Pyruvate [cytosol]
   Genes: WP_011361203.1

20. Spermidine transport out via proton antiport (SPMDt3)
   Spermidine [cytosol] + H+ [extracellular space] → H+ [cytosol] + Spermidine [extracellular space]
   Genes: WP_011361768.1

21. Xanthine reversible transport (XANt)
   Xanthine [extracellular space] ⇌ Xanthine [cytosol]